Glycine betaine biosynthesis III

Organism: Panicum hallii var. hallii ("HAL2")
Source: Plant Reactome R-PHH-1119579

Inferred computationally, by protein orthology, from the curated rice pathway; names of forms and residue numbers follow that pathway's proteins.

Part of: Amino acid biosynthesis

Steps:

(1) betaine-aldehyde dehydrogenase
BETALD + NAD+ + H2O => BET + NADH
Takes place in: chloroplast
Catalyst: Betain aldehyde dehydrogenase, betaine-aldehyde dehydrogenase (NAD+) activity (EC 1.2.1.8)
Where:
  BETALD = betaine aldehyde
  BET = glycine betaine
  Betain aldehyde dehydrogenase = any of GQ55_6G190900, GQ55_7G172100

Members (2): GQ55_6G190900, GQ55_7G172100